# Phytohormone action > signalling peptides > CRP (cysteine-rich-peptide) category > GASA/GAST-peptide activity > GASA-precursor polypeptide

Organism: Erigeron canadensis
Source: MapMan bin assignment (PLAZA 5.0)

Genes assigned to this bin (13):
- ECA246G3728
- ECA238G1004
- ECA238G3257
- ECA238G3488
- ECA247G3856
- ECA234G3147
- ECA232G0890
- ECA234G0196
- ECA238G4245
- ECA238G2643
- ECA232G0223
- ECA246G0933
- ECA232G1324

Identifier: 11.10.2.1.1
Parent bin: Phytohormone action > signalling peptides > CRP (cysteine-rich-peptide) category > GASA/GAST-peptide activity
